Terpenoid backbone biosynthesis - Bifidobacterium adolescentis ATCC 15703
KEGG pathway bad00900
Organism: Bifidobacterium adolescentis ATCC 15703 (Prokaryotes > Bacteria > Actinomycetota > Bifidobacterium)
Derived from the reference map by orthology, which does not show that the pathway is active here.
Class: Metabolism > Metabolism of terpenoids and polyketides

C5 isoprenoid biosynthesis, non-mevalonate pathway (module M00096, partly present)
Step 1: D-Glyceraldehyde 3-phosphate + Pyruvate <=> 1-Deoxy-D-xylulose 5-phosphate. Pyruvate + D-Glyceraldehyde 3-phosphate <=> 1-Deoxy-D-xylulose 5-phosphate + CO2 (R05636, EC 2.2.1.7). Catalysed by 1-deoxy-D-xylulose-5-phosphate synthase: dxs (BAD_0513).
Step 2: 1-Deoxy-D-xylulose 5-phosphate => 2-C-Methyl-D-erythritol 4-phosphate. 2-C-Methyl-D-erythritol 4-phosphate + NADP+ <=> 1-Deoxy-D-xylulose 5-phosphate + NADPH + H+ (R05688, EC 1.1.1.267). Catalysed by 1-deoxy-D-xylulose-5-phosphate reductoisomerase: ispC (BAD_1158).
Step 3: 2-C-Methyl-D-erythritol 4-phosphate => 4-(Cytidine 5'-diphospho)-2-C-methyl-D-erythritol. 2-C-Methyl-D-erythritol 4-phosphate + CTP <=> 4-(Cytidine 5'-diphospho)-2-C-methyl-D-erythritol + Diphosphate (R05633, EC 2.7.7.60). Catalysed by 2-C-methyl-D-erythritol 4-phosphate cytidylyltransferase: ispD (BAD_0269).
Step 4: 4-(Cytidine 5'-diphospho)-2-C-methyl-D-erythritol => 2-Phospho-4-(cytidine 5'-diphospho)-2-C-methyl-D-erythritol. 4-(Cytidine 5'-diphospho)-2-C-methyl-D-erythritol + ATP <=> 2-Phospho-4-(cytidine 5'-diphospho)-2-C-methyl-D-erythritol + ADP (R05634, EC 2.7.1.148). Catalysed by 4-diphosphocytidyl-2-C-methyl-D-erythritol kinase: ispE (BAD_1616).
Step 5: 2-Phospho-4-(cytidine 5'-diphospho)-2-C-methyl-D-erythritol => 2-C-Methyl-D-erythritol 2,4-cyclodiphosphate. 2-Phospho-4-(cytidine 5'-diphospho)-2-C-methyl-D-erythritol <=> 2-C-Methyl-D-erythritol 2,4-cyclodiphosphate + CMP (R05637, EC 4.6.1.12). Catalysed by 2-C-methyl-D-erythritol 2,4-cyclodiphosphate synthase: ispF (BAD_0669).
Step 6: 2-C-Methyl-D-erythritol 2,4-cyclodiphosphate => 1-Hydroxy-2-methyl-2-butenyl 4-diphosphate. 2-C-Methyl-D-erythritol 2,4-cyclodiphosphate + 2 Reduced ferredoxin <=> 1-Hydroxy-2-methyl-2-butenyl 4-diphosphate + H2O + 2 Oxidized ferredoxin (R08689, EC 1.17.7.1). Catalysed by (E)-4-hydroxy-3-methylbut-2-enyl-diphosphate synthase: ispG (BAD_1157). Alternatively: 1-Hydroxy-2-methyl-2-butenyl 4-diphosphate + H2O + Oxidized flavodoxin <=> 2-C-Methyl-D-erythritol 2,4-cyclodiphosphate + Reduced flavodoxin (R10859, EC 1.17.7.3). Catalysed by (E)-4-hydroxy-3-methylbut-2-enyl-diphosphate synthase: ispG.
Step 7: 1-Hydroxy-2-methyl-2-butenyl 4-diphosphate => Isopentenyl diphosphate. 1-Hydroxy-2-methyl-2-butenyl 4-diphosphate + 2 Reduced ferredoxin + 2 H+ <=> Isopentenyl diphosphate + 2 Oxidized ferredoxin + H2O (R05884, EC 1.17.7.4). Catalysed by 4-hydroxy-3-methylbut-2-en-1-yl diphosphate reductase: ispH (BAD_1081).
Step 8: Isopentenyl diphosphate <=> Dimethylallyl diphosphate. Reaction R01123. No gene is listed for this step.

C10-C20 isoprenoid biosynthesis, bacteria (module M00364, partly present)
Step 1: Dimethylallyl diphosphate + Isopentenyl diphosphate => Geranyl diphosphate. Dimethylallyl diphosphate + Isopentenyl diphosphate <=> Diphosphate + Geranyl diphosphate (R01658, EC 2.5.1.1). Catalysed by geranylgeranyl diphosphate synthase, type I: idsA (BAD_1013).
Step 2: Geranyl diphosphate + Isopentenyl diphosphate => trans,trans-Farnesyl diphosphate. Geranyl diphosphate + Isopentenyl diphosphate <=> Diphosphate + trans,trans-Farnesyl diphosphate (R02003, EC 2.5.1.10). Catalysed by geranylgeranyl diphosphate synthase, type I: idsA.
Step 3: trans,trans-Farnesyl diphosphate + Isopentenyl diphosphate => Geranylgeranyl diphosphate. trans,trans-Farnesyl diphosphate + Isopentenyl diphosphate <=> Diphosphate + Geranylgeranyl diphosphate (R02061, EC 2.5.1.29). Catalysed by geranylgeranyl diphosphate synthase, type I: idsA.

Further reactions
- 1-Hydroxy-2-methyl-2-butenyl 4-diphosphate => Dimethylallyl diphosphate. Dimethylallyl diphosphate + 2 Oxidized ferredoxin + H2O <=> 1-Hydroxy-2-methyl-2-butenyl 4-diphosphate + 2 Reduced ferredoxin + 2 H+ (R08210, EC 1.17.7.4). Catalysed by 4-hydroxy-3-methylbut-2-en-1-yl diphosphate reductase: ispH.
- trans,trans-Farnesyl diphosphate => di-trans,poly-cis-Undecaprenyl diphosphate. trans,trans-Farnesyl diphosphate + 8 Isopentenyl diphosphate <=> di-trans,poly-cis-Undecaprenyl diphosphate + 8 Diphosphate (R06447, EC 2.5.1.31). Catalysed by undecaprenyl diphosphate synthase: uppS (BAD_1154).
